MapMan bin: Protein modification > phosphorylation > protein serine/threonine phosphatase superfamily > PPP Fe-Zn-dependent phosphatase families > PP4-class phosphatase complex > regulatory component PP4R2L
Species: Zostera marina
Database: MapMan bin assignment (PLAZA 5.0)
Identifier: 18.4.25.1.3.2
Parent bin: Protein modification > phosphorylation > protein serine/threonine phosphatase superfamily > PPP Fe-Zn-dependent phosphatase families > PP4-class phosphatase complex

Genes assigned to this bin (1):
- Zosma01g39160
